Pathway: Fatty acid biosynthesis - Vitreoscilla stercoraria
KEGG pathway vst00061
Organism: Vitreoscilla stercoraria (Prokaryotes > Bacteria > Betaproteobacteria > Vitreoscilla)
Projected from a reference pathway through KEGG orthologs, so not all of it need apply to this organism.
Class: Metabolism > Lipid metabolism

Fatty acid biosynthesis, elongation (module M00083, complete in this genome)
Step 1: Acetyl-[acyl-carrier protein] + Malonyl-[acyl-carrier protein] => Acetoacetyl-[acp]. Acetyl-[acyl-carrier protein] + Malonyl-[acyl-carrier protein] <=> Acetoacetyl-[acp] + CO2 + Acyl-carrier protein (R04355, EC 2.3.1.179). Catalysed by 3-oxoacyl-[acyl-carrier-protein] synthase II: fabF (LVJ81_02780).
Step 2: Acetoacetyl-[acp] <=> (3R)-3-Hydroxybutanoyl-[acyl-carrier protein]. (3R)-3-Hydroxybutanoyl-[acyl-carrier protein] + NADP+ <=> Acetoacetyl-[acp] + NADPH + H+ (R04533, EC 1.1.1.100). Catalysed by 3-oxoacyl-[acyl-carrier protein] reductase: fabG (LVJ81_01365), LVJ81_03260, fabG (LVJ81_03355).
Step 3: (3R)-3-Hydroxybutanoyl-[acyl-carrier protein] <=> But-2-enoyl-[acyl-carrier protein]. (3R)-3-Hydroxybutanoyl-[acyl-carrier protein] <=> But-2-enoyl-[acyl-carrier protein] + H2O (R04428, EC 4.2.1.59). Catalysed by 3-hydroxyacyl-[acyl-carrier-protein] dehydratase: fabZ (LVJ81_11005).
Step 4: But-2-enoyl-[acyl-carrier protein] <=> Butyryl-[acp]. Butyryl-[acp] + NAD+ <=> But-2-enoyl-[acyl-carrier protein] + NADH + H+ (R04429, EC 1.3.1.9). Catalysed by enoyl-[acyl-carrier protein] reductase I: fabI (LVJ81_07235). Alternatively: Butyryl-[acp] + NADP+ <=> But-2-enoyl-[acyl-carrier protein] + NADPH + H+ (R04430, EC 1.3.1.10). Catalysed by enoyl-[acyl-carrier protein] reductase I: fabI.
Step 5: Butyryl-[acp] + Malonyl-[acyl-carrier protein] => 3-Oxohexanoyl-[acp]. Butyryl-[acp] + Malonyl-[acyl-carrier protein] <=> 3-Oxohexanoyl-[acp] + CO2 + Acyl-carrier protein (R04952, EC 2.3.1.179). Catalysed by 3-oxoacyl-[acyl-carrier-protein] synthase II: fabF.
Step 6: 3-Oxohexanoyl-[acp] <=> (3R)-3-Hydroxyhexanoyl-[acyl-carrier protein]. (3R)-3-Hydroxyhexanoyl-[acyl-carrier protein] + NADP+ <=> 3-Oxohexanoyl-[acp] + NADPH + H+ (R04953, EC 1.1.1.100). Catalysed by 3-oxoacyl-[acyl-carrier protein] reductase: fabG, LVJ81_03260.
Step 7: (3R)-3-Hydroxyhexanoyl-[acyl-carrier protein] <=> trans-Hex-2-enoyl-[acp]. (3R)-3-Hydroxyhexanoyl-[acyl-carrier protein] <=> trans-Hex-2-enoyl-[acp] + H2O (R04954, EC 4.2.1.59). Catalysed by 3-hydroxyacyl-[acyl-carrier-protein] dehydratase: fabZ.
Step 8: trans-Hex-2-enoyl-[acp] <=> Hexanoyl-[acp]. Hexanoyl-[acp] + NAD+ <=> trans-Hex-2-enoyl-[acp] + NADH + H+ (R04955, EC 1.3.1.9). Catalysed by enoyl-[acyl-carrier protein] reductase I: fabI. Alternatively: Hexanoyl-[acp] + NADP+ <=> trans-Hex-2-enoyl-[acp] + NADPH + H+ (R04956, EC 1.3.1.10). Catalysed by enoyl-[acyl-carrier protein] reductase I: fabI.
Step 9: Hexanoyl-[acp] + Malonyl-[acyl-carrier protein] => 3-Oxooctanoyl-[acp]. Hexanoyl-[acp] + Malonyl-[acyl-carrier protein] <=> 3-Oxooctanoyl-[acp] + CO2 + Acyl-carrier protein (R04957, EC 2.3.1.179). Catalysed by 3-oxoacyl-[acyl-carrier-protein] synthase II: fabF.
Step 10: 3-Oxooctanoyl-[acp] <=> (3R)-3-Hydroxyoctanoyl-[acyl-carrier protein]. (3R)-3-Hydroxyoctanoyl-[acyl-carrier protein] + NADP+ <=> 3-Oxooctanoyl-[acp] + NADPH + H+ (R04536, EC 1.1.1.100). Catalysed by 3-oxoacyl-[acyl-carrier protein] reductase: fabG, LVJ81_03260.
Step 11: (3R)-3-Hydroxyoctanoyl-[acyl-carrier protein] <=> trans-Oct-2-enoyl-[acp]. (3R)-3-Hydroxyoctanoyl-[acyl-carrier protein] <=> trans-Oct-2-enoyl-[acp] + H2O (R04537, EC 4.2.1.59). Catalysed by 3-hydroxyacyl-[acyl-carrier-protein] dehydratase: fabZ.
Step 12: trans-Oct-2-enoyl-[acp] <=> Octanoyl-[acp]. Octanoyl-[acp] + NAD+ <=> trans-Oct-2-enoyl-[acp] + NADH + H+ (R04958, EC 1.3.1.9). Catalysed by enoyl-[acyl-carrier protein] reductase I: fabI. Alternatively: Octanoyl-[acp] + NADP+ <=> trans-Oct-2-enoyl-[acp] + NADPH + H+ (R04959, EC 1.3.1.10). Catalysed by enoyl-[acyl-carrier protein] reductase I: fabI.
Step 13: Octanoyl-[acp] + Malonyl-[acyl-carrier protein] => 3-Oxodecanoyl-[acp]. Octanoyl-[acp] + Malonyl-[acyl-carrier protein] <=> 3-Oxodecanoyl-[acp] + CO2 + Acyl-carrier protein (R04960, EC 2.3.1.179). Catalysed by 3-oxoacyl-[acyl-carrier-protein] synthase II: fabF.
Step 14: 3-Oxodecanoyl-[acp] <=> (3R)-3-Hydroxydecanoyl-[acyl-carrier protein]. (3R)-3-Hydroxydecanoyl-[acyl-carrier protein] + NADP+ <=> 3-Oxodecanoyl-[acp] + NADPH (R04534, EC 1.1.1.100). Catalysed by 3-oxoacyl-[acyl-carrier protein] reductase: fabG, LVJ81_03260.
Step 15: (3R)-3-Hydroxydecanoyl-[acyl-carrier protein] <=> trans-Dec-2-enoyl-[acp]. (3R)-3-Hydroxydecanoyl-[acyl-carrier protein] <=> trans-Dec-2-enoyl-[acp] + H2O (R04535, EC 4.2.1.59). Catalysed by 3-hydroxyacyl-[acyl-carrier-protein] dehydratase: fabZ.
Step 16: trans-Dec-2-enoyl-[acp] <=> Decanoyl-[acp]. Decanoyl-[acp] + NAD+ <=> trans-Dec-2-enoyl-[acp] + NADH + H+ (R04961, EC 1.3.1.9). Catalysed by enoyl-[acyl-carrier protein] reductase I: fabI. Alternatively: Decanoyl-[acp] + NADP+ <=> trans-Dec-2-enoyl-[acp] + NADPH + H+ (R04962, EC 1.3.1.10). Catalysed by enoyl-[acyl-carrier protein] reductase I: fabI.
Step 17: Decanoyl-[acp] + Malonyl-[acyl-carrier protein] => 3-Oxododecanoyl-[acp]. Decanoyl-[acp] + Malonyl-[acyl-carrier protein] <=> 3-Oxododecanoyl-[acp] + CO2 + Acyl-carrier protein (R04963, EC 2.3.1.179). Catalysed by 3-oxoacyl-[acyl-carrier-protein] synthase II: fabF.
Step 18: 3-Oxododecanoyl-[acp] <=> (3R)-3-Hydroxydodecanoyl-[acyl-carrier protein]. (3R)-3-Hydroxydodecanoyl-[acyl-carrier protein] + NADP+ <=> 3-Oxododecanoyl-[acp] + NADPH + H+ (R04964, EC 1.1.1.100). Catalysed by 3-oxoacyl-[acyl-carrier protein] reductase: fabG, LVJ81_03260.
Step 19: (3R)-3-Hydroxydodecanoyl-[acyl-carrier protein] <=> trans-Dodec-2-enoyl-[acp]. (3R)-3-Hydroxydodecanoyl-[acyl-carrier protein] <=> trans-Dodec-2-enoyl-[acp] + H2O (R04965, EC 4.2.1.59). Catalysed by 3-hydroxyacyl-[acyl-carrier-protein] dehydratase: fabZ.
Step 20: trans-Dodec-2-enoyl-[acp] <=> Dodecanoyl-[acyl-carrier protein]. Dodecanoyl-[acyl-carrier protein] + NAD+ <=> trans-Dodec-2-enoyl-[acp] + NADH + H+ (R04724, EC 1.3.1.9). Catalysed by enoyl-[acyl-carrier protein] reductase I: fabI. Alternatively: Dodecanoyl-[acyl-carrier protein] + NADP+ <=> trans-Dodec-2-enoyl-[acp] + NADPH + H+ (R04725, EC 1.3.1.10). Catalysed by enoyl-[acyl-carrier protein] reductase I: fabI.
Step 21: Dodecanoyl-[acyl-carrier protein] + Malonyl-[acyl-carrier protein] => 3-Oxotetradecanoyl-[acp]. Dodecanoyl-[acyl-carrier protein] + Malonyl-[acyl-carrier protein] <=> 3-Oxotetradecanoyl-[acp] + CO2 + Acyl-carrier protein (R04726, EC 2.3.1.179). Catalysed by 3-oxoacyl-[acyl-carrier-protein] synthase II: fabF.
Step 22: 3-Oxotetradecanoyl-[acp] <=> (3R)-3-Hydroxytetradecanoyl-[acyl-carrier protein]. (3R)-3-Hydroxytetradecanoyl-[acyl-carrier protein] + NADP+ <=> 3-Oxotetradecanoyl-[acp] + NADPH + H+ (R04566, EC 1.1.1.100). Catalysed by 3-oxoacyl-[acyl-carrier protein] reductase: fabG, LVJ81_03260.
Step 23: (3R)-3-Hydroxytetradecanoyl-[acyl-carrier protein] <=> trans-Tetradec-2-enoyl-[acp]. (3R)-3-Hydroxytetradecanoyl-[acyl-carrier protein] <=> trans-Tetradec-2-enoyl-[acp] + H2O (R04568, EC 4.2.1.59). Catalysed by 3-hydroxyacyl-[acyl-carrier-protein] dehydratase: fabZ.
Step 24: trans-Tetradec-2-enoyl-[acp] <=> Tetradecanoyl-[acp]. Tetradecanoyl-[acp] + NAD+ <=> trans-Tetradec-2-enoyl-[acp] + NADH + H+ (R04966, EC 1.3.1.9). Catalysed by enoyl-[acyl-carrier protein] reductase I: fabI. Alternatively: Tetradecanoyl-[acp] + NADP+ <=> trans-Tetradec-2-enoyl-[acp] + NADPH + H+ (R04967, EC 1.3.1.10). Catalysed by enoyl-[acyl-carrier protein] reductase I: fabI.
Step 25: Tetradecanoyl-[acp] + Malonyl-[acyl-carrier protein] => 3-Oxohexadecanoyl-[acp]. Tetradecanoyl-[acp] + Malonyl-[acyl-carrier protein] <=> 3-Oxohexadecanoyl-[acp] + CO2 + Acyl-carrier protein (R04968, EC 2.3.1.179). Catalysed by 3-oxoacyl-[acyl-carrier-protein] synthase II: fabF.
Step 26: 3-Oxohexadecanoyl-[acp] <=> (3R)-3-Hydroxypalmitoyl-[acyl-carrier protein]. (3R)-3-Hydroxypalmitoyl-[acyl-carrier protein] + NADP+ <=> 3-Oxohexadecanoyl-[acp] + NADPH + H+ (R04543, EC 1.1.1.100). Catalysed by 3-oxoacyl-[acyl-carrier protein] reductase: fabG, LVJ81_03260.
Step 27: (3R)-3-Hydroxypalmitoyl-[acyl-carrier protein] <=> trans-Hexadec-2-enoyl-[acp]. (3R)-3-Hydroxypalmitoyl-[acyl-carrier protein] <=> trans-Hexadec-2-enoyl-[acp] + H2O (R04544, EC 4.2.1.59). Catalysed by 3-hydroxyacyl-[acyl-carrier-protein] dehydratase: fabZ.
Step 28: trans-Hexadec-2-enoyl-[acp] <=> Hexadecanoyl-[acp]. Hexadecanoyl-[acp] + NAD+ <=> trans-Hexadec-2-enoyl-[acp] + NADH + H+ (R04969, EC 1.3.1.9). Catalysed by enoyl-[acyl-carrier protein] reductase I: fabI. Alternatively: Hexadecanoyl-[acp] + NADP+ <=> trans-Hexadec-2-enoyl-[acp] + NADPH + H+ (R04970, EC 1.3.1.10). Catalysed by enoyl-[acyl-carrier protein] reductase I: fabI.

Fatty acid biosynthesis, initiation (module M00082, complete in this genome)
Step 1: Acetyl-CoA <=> Malonyl-CoA. ATP + Acetyl-CoA + HCO3- <=> ADP + Orthophosphate + Malonyl-CoA (R00742, EC 6.4.1.2). Catalysed by acetyl-CoA carboxylase, biotin carboxylase subunit: accC (LVJ81_05280); acetyl-CoA carboxylase carboxyl transferase subunit alpha: LVJ81_08955; acetyl-CoA carboxylase carboxyl transferase subunit beta: accD (LVJ81_10090); acetyl-CoA carboxylase biotin carboxyl carrier protein: accB (LVJ81_05285).
Step 2: Malonyl-CoA => Malonyl-[acyl-carrier protein]. Malonyl-CoA + Acyl-carrier protein <=> CoA + Malonyl-[acyl-carrier protein] (R01626, EC 2.3.1.39). Catalysed by [acyl-carrier-protein] S-malonyltransferase: fabD (LVJ81_03350).
Step 3: From the substrate of step 1: Acetyl-CoA => Acetyl-[acyl-carrier protein]. Reaction R01624. No gene is listed for this step.
Step 4: Acetyl-[acyl-carrier protein] + Malonyl-[acyl-carrier protein] => Acetoacetyl-[acp]. Reaction R04355 (fabF), as in step 1 of module M00083.
  Alternative to steps 3-4: Acetyl-CoA + Malonyl-[acyl-carrier protein] => Acetoacetyl-[acp]. Acetyl-CoA + Malonyl-[acyl-carrier protein] <=> Acetoacetyl-[acp] + CoA + CO2 (R10707, EC 2.3.1.180). Catalysed by 3-oxoacyl-[acyl-carrier-protein] synthase III: LVJ81_03335, LVJ81_07145.

Further reactions
  Hexadecanoic acid => Palmitoyl-CoA. ATP + Hexadecanoic acid + CoA <=> AMP + Palmitoyl-CoA + Diphosphate (R01280, EC 6.2.1.3). Catalysed by long-chain-fatty-acid---CoA ligase: LVJ81_10485.
  Acyl-[acyl-carrier protein] + Malonyl-[acyl-carrier protein] => 3-Oxoacyl-[acyl-carrier protein]. Acyl-[acyl-carrier protein] + Malonyl-[acyl-carrier protein] <=> 3-Oxoacyl-[acyl-carrier protein] + CO2 + Acyl-carrier protein (R02768, EC 2.3.1.179). Catalysed by 3-oxoacyl-[acyl-carrier-protein] synthase II: fabF.
  3-Oxoacyl-[acyl-carrier protein] <=> (3R)-3-Hydroxyacyl-[acyl-carrier protein]. (3R)-3-Hydroxyacyl-[acyl-carrier protein] + NADP+ <=> 3-Oxoacyl-[acyl-carrier protein] + NADPH + H+ (R02767, EC 1.1.1.100). Catalysed by 3-oxoacyl-[acyl-carrier protein] reductase: fabG, LVJ81_03260.
  (3R)-3-Hydroxyacyl-[acyl-carrier protein] <=> trans-2,3-Dehydroacyl-[acyl-carrier protein]. (3R)-3-Hydroxyacyl-[acyl-carrier protein] <=> trans-2,3-Dehydroacyl-[acyl-carrier protein] + H2O (R10208, EC 4.2.1.59). Catalysed by 3-hydroxyacyl-[acyl-carrier-protein] dehydratase: fabZ.
  trans-2,3-Dehydroacyl-[acyl-carrier protein] <=> Acyl-[acyl-carrier protein]. Acyl-[acyl-carrier protein] + NAD+ <=> trans-2,3-Dehydroacyl-[acyl-carrier protein] + NADH + H+ (R01403, EC 1.3.1.9). Catalysed by enoyl-[acyl-carrier protein] reductase I: fabI.
  trans-2,3-Dehydroacyl-[acyl-carrier protein] <=> Acyl-[acyl-carrier protein]. Acyl-[acyl-carrier protein] + NADP+ <=> trans-2,3-Dehydroacyl-[acyl-carrier protein] + NADPH + H+ (R01404, EC 1.3.1.10). Catalysed by enoyl-[acyl-carrier protein] reductase I: fabI.
  Hexadecanoyl-[acp] + Malonyl-[acyl-carrier protein] => 3-Oxostearoyl-[acp]. Hexadecanoyl-[acp] + Malonyl-[acyl-carrier protein] <=> 3-Oxostearoyl-[acp] + Acyl-carrier protein + CO2 (R07762, EC 2.3.1.179). Catalysed by 3-oxoacyl-[acyl-carrier-protein] synthase II: fabF.
  3-Oxostearoyl-[acp] <=> (3R)-3-Hydroxyoctadecanoyl-[acyl-carrier protein]. 3-Oxostearoyl-[acp] + NADPH + H+ <=> (3R)-3-Hydroxyoctadecanoyl-[acyl-carrier protein] + NADP+ (R07763, EC 1.1.1.100). Catalysed by 3-oxoacyl-[acyl-carrier protein] reductase: fabG, LVJ81_03260.
  (3R)-3-Hydroxyoctadecanoyl-[acyl-carrier protein] <=> (2E)-Octadecenoyl-[acp]. (3R)-3-Hydroxyoctadecanoyl-[acyl-carrier protein] <=> (2E)-Octadecenoyl-[acp] + H2O (R07764, EC 2.3.1.-, 4.2.1.-). Catalysed by 3-hydroxyacyl-[acyl-carrier-protein] dehydratase: fabZ.
  (2E)-Octadecenoyl-[acp] <=> Octadecanoyl-[acyl-carrier protein]. (2E)-Octadecenoyl-[acp] + NADH + H+ <=> Octadecanoyl-[acyl-carrier protein] + NAD+ (R07765, EC 1.3.1.9). Catalysed by enoyl-[acyl-carrier protein] reductase I: fabI.
  Long-chain fatty acid => Long-chain acyl-CoA. ATP + Long-chain fatty acid + CoA <=> AMP + Diphosphate + Long-chain acyl-CoA (R00390, EC 6.2.1.3). Catalysed by long-chain-fatty-acid---CoA ligase: LVJ81_10485.

Other genes on the map
  acpP (LVJ81_02775): acyl carrier protein [K02078]

Compounds on the reference map, across all species
Acetyl-CoA; Malonyl-CoA; Palmitoyl-CoA; Acyl-[acyl-carrier protein]; Acyl-carrier protein; Hexadecanoic acid; Malonate; Long-chain fatty acid; 3-Oxoacyl-[acyl-carrier protein]; trans-2,3-Dehydroacyl-[acyl-carrier protein]; (9Z)-Octadecenoic acid; Oleoyl-[acyl-carrier protein]; Malonyl-[acyl-carrier protein]; (3R)-3-Hydroxyacyl-[acyl-carrier protein]; Octadecanoic acid; Decanoic acid; Dodecanoic acid; Long-chain acyl-CoA; Acetyl-[acyl-carrier protein]; Octadecanoyl-[acyl-carrier protein]; cis-Dec-3-enoyl-[acp]; But-2-enoyl-[acyl-carrier protein]; (3R)-3-Hydroxybutanoyl-[acyl-carrier protein]; (3R)-3-Hydroxydecanoyl-[acyl-carrier protein]; (3R)-3-Hydroxyoctanoyl-[acyl-carrier protein]; (3R)-3-Hydroxypalmitoyl-[acyl-carrier protein]; (3R)-3-Hydroxytetradecanoyl-[acyl-carrier protein]; Dodecanoyl-[acyl-carrier protein]; Acetoacetyl-[acp]; Butyryl-[acp]; 3-Oxohexanoyl-[acp]; (3R)-3-Hydroxyhexanoyl-[acyl-carrier protein]; trans-Hex-2-enoyl-[acp]; Hexanoyl-[acp]; 3-Oxooctanoyl-[acp]; trans-Oct-2-enoyl-[acp]; Octanoyl-[acp]; 3-Oxodecanoyl-[acp]; trans-Dec-2-enoyl-[acp]; Decanoyl-[acp]; 3-Oxododecanoyl-[acp]; (3R)-3-Hydroxydodecanoyl-[acyl-carrier protein]; trans-Dodec-2-enoyl-[acp]; 3-Oxotetradecanoyl-[acp]; trans-Tetradec-2-enoyl-[acp]; Tetradecanoyl-[acp]; 3-Oxohexadecanoyl-[acp]; trans-Hexadec-2-enoyl-[acp]; Hexadecanoyl-[acp]; Octanoic acid; Tetradecanoic acid; (9Z)-Hexadecenoic acid; 3-Oxostearoyl-[acp]; (3R)-3-Hydroxyoctadecanoyl-[acyl-carrier protein]; (2E)-Octadecenoyl-[acp]; Hexadecenoyl-[acyl-carrier protein]; Long-chain acyl-[acyl-carrier protein]; n-7 Unsaturated acyl-[acyl-carrier protein]

Modules complete in this genome
  beta-Oxidation, acyl-CoA synthesis (M00086)
  Fatty acid biosynthesis, initiation (M00082)
  Fatty acid biosynthesis, elongation (M00083)

Related pathways
  Citrate cycle (TCA cycle); Fatty acid degradation; beta-Alanine metabolism; Glycerolipid metabolism; Glycerophospholipid metabolism; Pyruvate metabolism; Lipoic acid metabolism
